A KEGG organism pathway
Organism: Glycocaulis abyssi (Prokaryotes > Bacteria > Alphaproteobacteria > Glycocaulis)
Projected from a reference pathway through KEGG orthologs, so not all of it need apply to this organism.
Only part of this genome's gene assignments is listed here.

[Reactions]
UDP-glucuronate <=> UDP-D-galacturonate (R01385, EC 5.1.3.6). Catalysed by UDP-glucuronate 4-epimerase: AB6B38_09690.

The pathway described above: Ascorbate and aldarate metabolism - Glycocaulis abyssi
KEGG pathway gaby00053
Class: Metabolism > Carbohydrate metabolism

[Modules complete in this genome]
UDP-GlcA/GalA biosynthesis, UDP-Glc => UDP-GlcA => UDP-GalA (M00999)
